One carbon pool by folate in unclassified Succinivibrionaceae (metagenomic species pangenome msp_1151)
Subsystem of Gut microbiome atlas model msp_1151, a genome-scale metabolic model of unclassified Succinivibrionaceae (metagenomic species pangenome msp_1151). It holds 12 reactions.
The model file names no subsystems; reactions are grouped by the subsystem or pathway that their identifiers have in BiGG, VMH, KEGG or MetaCyc, so a group may be only a fragment of its pathway.

- NADH + H+ + Dihydrofolate → NAD + Tetrahydrofolate in the cytosol. 5,6,7,8-Tetrahydrofolate:NAD+ oxidoreductase (EC 1.5.1.3), no gene assigned.
- 2 NADP + Tetrahydrofolate → 2 NADPH + 2 H+ + Folate in the cytosol. dihydrofolate reductase (EC 1.5.1.3), no gene assigned.
- 2 NAD + Tetrahydrofolate ⇌ 2 NADH + 2 H+ + Folate in the cytosol. 5,6,7,8-Tetrahydrofolate:NAD+ oxidoreductase (EC 1.5.1.3), no gene assigned.
- NADPH + H+ + Dihydrofolate → NADP + Tetrahydrofolate in the cytosol. 5,6,7,8-Tetrahydrofolate:NADP+ oxidoreductase (EC 1.5.1.3), no gene assigned.
- NADP + 5-10-Methylenetetrahydrofolate ⇌ NADPH + 5-10-Methenyltetrahydrofolate in the cytosol. 5,10-methylenetetrahydrofolate:NADP+ oxidoreductase (EC 1.5.1.5), no gene assigned.
- H2O + 5-10-Methenyltetrahydrofolate ⇌ H+ + 10-Formyltetrahydrofolate in the cytosol. 5,10-Methenyltetrahydrofolate 5-hydrolase(decyclizing) (EC 3.5.4.9, 6.3.4.3), no gene assigned.
- 10-Formyltetrahydrofolate + L-Methionyl-tRNA → H+ + Tetrahydrofolate + N-Formylmethionyl-tRNA in the cytosol. 10-Formyltetrahydrofolate:L-methionyl-tRNA N-formyltransferase (EC 2.1.2.9), no gene assigned.
- H2O + 5-10-Methenyltetrahydrofolate + GAR → 2 H+ + Tetrahydrofolate + N-Formyl-GAR in the cytosol. rxn03005 (EC 2.1.2.2), no gene assigned.
- NAD + Dihydrofolate → NADH + H+ + Folate in the cytosol. Dihydrofolate:NAD+ oxidoreductase (EC 1.5.1.3), no gene assigned.
- NADP + Dihydrofolate → NADPH + H+ + Folate in the cytosol. Dihydrofolate:NADP+ oxidoreductase (EC 1.5.1.3), no gene assigned.
- ATP + 5-Formyltetrahydrofolate → ADP + Phosphate + 5-10-Methenyltetrahydrofolate in the cytosol. 5-Formyltetrahydrofolate cyclo-ligase (ADP-forming) (EC 6.3.3.2), no gene assigned.
- NADH + H+ + 5-10-Methylenetetrahydrofolate → NAD + 5-Methyltetrahydrofolate in the cytosol. 5-methyltetrahydrofolate:NAD+ oxidoreductase (EC 1.5.1.20), no gene assigned.